Organism: Trinickia terrae. Proteins placed by automatic annotation (unreviewed entries).

Member: lipid IVA 3-deoxy-D-manno-octulosonic acid transferase (EC 2.4.99.12). Genes: FAZ69_04735 (A0A4V5PJK6)
  lipid IVA (E. coli) + CMP-3-deoxy-beta-D-manno-octulosonate = alpha-Kdo-(2->6)-lipid IVA (E. coli) + CMP + H(+) [RHEA:28066]

Pathway: LPS core biosynthesis (bacterial outer membrane biogenesis) in Trinickia terrae.
